A KEGG organism pathway
Organism: Entamoeba invadens (Eukaryotes > Protists > Amoebozoa > Entamoeba)
Derived from the reference map by orthology, which does not show that the pathway is active here.

Reactions
  Selenate => Adenylyl selenate. ATP + Selenate <=> Diphosphate + Adenylyl selenate (R04929, EC 2.7.7.4). Catalysed by sulfate adenylyltransferase: EIN_234800, EIN_523750.
  L-Selenomethionine => Selenomethionyl-tRNA(Met). ATP + L-Selenomethionine + tRNA(Met) <=> AMP + Diphosphate + Selenomethionyl-tRNA(Met) (R04773, EC 6.1.1.10). Catalysed by methionyl-tRNA synthetase: EIN_134970.
  Selenite => Hydrogen selenide. Hydrogen selenide + 3 NADP+ + 3 H2O <=> Selenite + 3 NADPH + 5 H+ (R03596, EC 1.8.1.9). Catalysed by thioredoxin reductase (NADPH): EIN_054700.
  Methylselenic acid => Methaneselenol. 2 NADPH + 2 H+ + Methylselenic acid <=> 2 NADP+ + 2 H2O + Methaneselenol (R09372, EC 1.8.1.9). Catalysed by thioredoxin reductase (NADPH): EIN_054700.

The pathway described above: Selenocompound metabolism - Entamoeba invadens
KEGG pathway eiv00450
Class: Metabolism > Metabolism of other amino acids
